AMP biosynthesis via de novo pathway in Methanofollis fontis

Class: Purine metabolism. Proteins placed by automatic annotation (unreviewed entries).

Sub-pathway: AMP from IMP
Step 1 of 2: adenylosuccinate synthase (EC 6.3.4.4). Genes: purA (CUJ86_01950, A0A483CT39)
  IMP + L-aspartate + GTP = N(6)-(1,2-dicarboxyethyl)-AMP + GDP + phosphate + 2 H(+) [RHEA:15753]
Step 2 of 2: adenylosuccinate lyase (EC 4.3.2.2). Genes: CUJ86_08955 (A0A483CWR6)
  (2S)-2-[5-amino-1-(5-phospho-beta-D-ribosyl)imidazole-4-carboxamido]succinate = 5-amino-1-(5-phospho-beta-D-ribosyl)imidazole-4-carboxamide + fumarate [RHEA:23920]
  N(6)-(1,2-dicarboxyethyl)-AMP = fumarate + AMP [RHEA:16853]
